Glycine, serine, alanine, and threonine metabolism in Corynebacterium matruchotii ATCC 33806
Subsystem of AGORA2 Corynebacterium matruchotii ATCC 33806, a genome-scale metabolic model of Corynebacterium matruchotii ATCC 33806, version 2.01. It holds 15 reactions and 18 genes.

1. aspartate kinase, irreversible
   L-aspartate + ATP → 4-Phospho-L-aspartate + ADP  (cytosol)
   Genes: CORMATOL_RS00765

2. aspartate-semialdehyde dehydrogenase, EC 1.2.1.11
   L-Aspartate 4-semialdehyde + NADP+ + phosphate ⇌ 4-Phospho-L-aspartate + H+ + NADPH  (cytosol)
   Genes: CORMATOL_RS00770
   MetaNetX MNXR832

3. Choline sulfate sulfohydrolase, EC 3.1.6.6
   Choline sulfate + H2O → Choline + H+ + sulfate  (cytosol)
   Genes: CORMATOL_RS04535
   MetaNetX MNXR1156

4. homoserine dehydrogenase (NADH), EC 1.1.1.3
   L-homoserine + NAD+ ⇌ L-Aspartate 4-semialdehyde + H+ + NADH  (cytosol)
   Genes: CORMATOL_RS11910
   MetaNetX MNXR3044

5. homoserine dehydrogenase (NADPH), EC 1.1.1.3
   L-homoserine + NADP+ ⇌ L-Aspartate 4-semialdehyde + H+ + NADPH  (cytosol)
   Genes: CORMATOL_RS11910
   MetaNetX MNXR3045

6. homoserine kinase, EC 2.7.1.39
   ATP + L-homoserine → ADP + H+ + O-phosphonato-L-homoserine(2-)  (cytosol)
   Genes: CORMATOL_RS11905
   Rhea 13988; KEGG R01771; MetaNetX MNXR100737

7. Threonine Synthase, EC 4.2.3.1
   H2O + O-phosphonato-L-homoserine(2-) → phosphate + L-threonine  (cytosol)
   Genes: CORMATOL_RS07735
   KEGG R01466; MetaNetX MNXR104846

8. L-Threonine Deaminase, EC 4.3.1.19
   L-threonine → 2-Oxobutanoate + Ammonium  (cytosol)
   Genes: CORMATOL_RS08200
   KEGG R00996; MetaNetX MNXR104714

9. 3-Phospho-D-glycerateNAD+ 2-oxidoreductase, EC 1.1.1.95
   3-Phospho-D-glycerate + NAD+ ⇌ 3-phosphonatooxypyruvate(3-) + H+ + NADH  (cytosol)
   Genes: CORMATOL_RS11295
   MetaNetX MNXR4184

10. Phosphoserine Transaminase, EC 2.6.1.52
   3-phosphonatooxypyruvate(3-) + L-glutamate → 2-Oxoglutarate + O-Phospho-L-serine  (cytosol)
   Genes: CORMATOL_RS13155
   Rhea 14332; KEGG R04173; MetaNetX MNXR103225

11. Phosphoserine Phosphatase (L-Serine), EC 3.1.3.3
   H2O + O-Phospho-L-serine → phosphate + L-serine  (cytosol)
   Genes: CORMATOL_RS06450 or CORMATOL_RS08750 or CORMATOL_RS01055
   Rhea 21211; KEGG R00582; MetaNetX MNXR103260

12. Glycine Hydroxymethyltransferase, Reversible, EC 2.1.2.1
   L-serine + 5,6,7,8-Tetrahydrofolate ⇌ Glycine + H2O + 5,10-Methylenetetrahydrofolate  (cytosol)
   Genes: CORMATOL_RS12525
   Rhea 15484; KEGG R00945; MetaNetX MNXR100142

13. glycine-cleavage complex, EC 1.4.4.2
   Glycine + H+ + Lipoylprotein → S-Aminomethyldihydrolipoylprotein + CO2  (cytosol)
   Genes: CORMATOL_RS07825
   MetaNetX MNXR55549

14. glycine cleavage complex, EC 2.1.2.10
   S-Aminomethyldihydrolipoylprotein + 5,6,7,8-Tetrahydrofolate → Dihydrolipolprotein + 5,10-Methylenetetrahydrofolate + Ammonium  (cytosol)
   Genes: CORMATOL_RS07820 and CORMATOL_RS07815
   MetaNetX MNXR82977

15. glycine-cleavage complex, EC 1.8.1.4
   Dihydrolipolprotein + NAD+ → H+ + Lipoylprotein + NADH  (cytosol)
   Genes: (CORMATOL_RS02425 or CORMATOL_RS00940) or (CORMATOL_RS07815 and CORMATOL_RS07825) or (unknown gene and CORMATOL_RS07815 and unknown gene)
   MetaNetX MNXR2572